Organism: Brassica napus
Source: MapMan bin assignment (PLAZA 5.0)

Genes assigned to this bin (7):
A03p26430, A06p08660, A08p32480, A09p63450, C05p10270, C08p15800, C08p46910

MapMan bin: Protein homeostasis > ubiquitin-proteasome system > 26S proteasome > 20S core particle > beta-type components > component beta type-5
Identifier: 19.2.5.1.2.5
Parent bin: Protein homeostasis > ubiquitin-proteasome system > 26S proteasome > 20S core particle > beta-type components
